cokagem C.okamuranus carotenoid curated: stearate biosynthesis II (bacteria and plants)
Organism: Cladosiphon okamuranus
6 reactions and 21 genes.

reaction | equation | compartment | EC | gene rule | PMID
RXN-9632: 3-oxo-stearoyl-[acyl-carrier protein] synthase | a palmitoyl-[acp] + H+ + malonyl-CoA => CO2 + CoA + a 3-oxo-stearoyl-[acp] | cytosol | - | (g9384.t1) or (g4145.t1) or (g11727.t1) or (g11727.t2) or (g16194.t1) or (g9383.t1) or (g5720.t1) | -
RXN-9633: 3-oxo-stearoyl-[acyl-carrier protein] reductase | H+ + NADPH + a 3-oxo-stearoyl-[acp] => NADP+ + a (3R)-3-hydroxystearoyl-[acp] | cytosol | - | (g6533.t1) or (g6474.t1) or (g6672.t1) or (g10418.t1) or (g12855.t1) or (g7801.t1) | -
RXN-9634: 3-hydroxystearoyl-[acyl-carrier protein] dehydratase | a (3R)-3-hydroxystearoyl-[acp] => a trans-octadec-2-enoyl-[acp] + H2O | cytosol | - | g7189.t1 | -
RXN-9635: trans-octadec-2-enoyl-[acyl-carrier-protein] reductase | H+ + NADH + a trans-octadec-2-enoyl-[acp] => NAD+ + a stearoyl-[acp] | cytosol | - | (g9793.t1) or (g6627.t1) | -
RXN-9548: fatty-acyl-ACP hydrolase | H2O + a stearoyl-[acp] => stearate + a holo-[acyl-carrier protein] + H+ | cytosol | - | - | -
RXN-16380: long-chain fatty acid-CoA ligase | stearate + CoA + ATP => AMP + stearoyl-CoA + diphosphate | cytosol | - | (g7072.t1) or (g16711.t1) or (g17549.t1) or (g10473.t1) or (g7800.t1) | -

Genes: g7072.t1, g16711.t1, g17549.t1, g10473.t1, g7800.t1, g9384.t1, g4145.t1, g11727.t1, g11727.t2, g16194.t1, g9383.t1, g5720.t1, g6533.t1, g6474.t1, g6672.t1, g10418.t1, g12855.t1, g7801.t1, g7189.t1, g9793.t1, g6627.t1